Gene set: KEGG_ALADIN
Species: Populus trichocarpa
Database: PlantGSEA
Description: aladin

Genes (1):
Potri.016G030400
